A KEGG organism pathway
Organism: Janibacter indicus (Prokaryotes > Bacteria > Actinomycetota > Janibacter)
The steps and any description are KEGG's general ones. This genome's genes are matched to them by orthology.

[Genes]
* ASJ30_04215: UDP-N-acetylmuramyl pentapeptide phosphotransferase [K02851; EC 2.7.8.33, 2.7.8.35]

This pathway is O-Antigen repeat unit biosynthesis - Janibacter indicus.
KEGG pathway jte00542
Class: Metabolism > Glycan biosynthesis and metabolism
